Transport, extracellular in Streptococcus ovis DSM 16829
Subsystem of EMBL GEMs Streptococcus ovis DSM 16829, a genome-scale metabolic model of Streptococcus ovis DSM 16829. It holds 32 reactions and 11 genes.
The model file names no subsystems; reactions are grouped by the subsystem or pathway that their identifiers have in BiGG, VMH, KEGG or MetaCyc, so a group may be only a fragment of its pathway.

1. Acetoacetate transport via proton symport (ACACt2)
   Acetoacetate [extracellular space] + H+ [extracellular space] <-> Acetoacetate [cytosol] + H+ [cytosol]

2. Acetaldehyde reversible transport (ACALDt)
   Acetaldehyde [extracellular space] <-> Acetaldehyde [cytosol]
   Genes: none (spontaneous)

3. N-acetylneuraminate proton symport (ACNAMt2)
   N-Acetylneuraminate [extracellular space] + H+ [extracellular space] -> N-Acetylneuraminate [cytosol] + H+ [cytosol]

4. Alanine-Sodium symporter (ALAt4)
   L-Alanine [extracellular space] + Sodium [extracellular space] -> L-Alanine [cytosol] + Sodium [cytosol]
   Genes: WP_018378970.1

5. L arganine reversible transport via proton symport (ARGt2r)
   L-Arginine [extracellular space] + H+ [extracellular space] -> L-Arginine [cytosol] + H+ [cytosol]
   Genes: WP_018377244.1

6. ARGtiDF (ARGt5r)
   L-Arginine [extracellular space] <-> L-Arginine [cytosol]
   Genes: WP_018377244.1

7. Butyrate transport via proton symport, reversible (BUTt2r)
   Butyrate (n-C4:0) [extracellular space] + H+ [extracellular space] <-> Butyrate (n-C4:0) [cytosol] + H+ [cytosol]

8. Benzoate transport (diffusion) (BZt)
   Benzoate [extracellular space] <-> Benzoate [cytosol]
   Genes: none (spontaneous)

9. Citrate reversible transport via symport (CITt2r)
   Citrate [extracellular space] + H+ [extracellular space] -> Citrate [cytosol] + H+ [cytosol]
   Genes: WP_018379008.1

10. Citrate transport via succinate antiport (CITt7)
   Succinate [cytosol] + Citrate [extracellular space] -> Citrate [cytosol] + Succinate [extracellular space]

11. CO2 transporter via diffusion (CO2t)
   CO2 [extracellular space] <-> CO2 [cytosol]
   Genes: none (spontaneous)

12. M-diaminopimelic acid ABC transport (DAPabc)
   ATP [cytosol] + H2O [cytosol] + Meso-2,6-Diaminoheptanedioate [extracellular space] -> Meso-2,6-Diaminoheptanedioate [cytosol] + ADP [cytosol] + H+ [cytosol] + Phosphate [cytosol]

13. Glyceraldehyde facilitated diffusion (GLYALDt)
   D-Glyceraldehyde [extracellular space] <-> D-Glyceraldehyde [cytosol]
   Genes: WP_018378634.1

14. Glycerol transport via channel (GLYCt)
   Glycerol [cytosol] <-> Glycerol [extracellular space]
   Genes: WP_018378634.1 or WP_018379227.1

15. Guanine reversible transport via proton symport (GUAt2r)
   Guanine [extracellular space] + H+ [extracellular space] -> Guanine [cytosol] + H+ [cytosol]
   Genes: WP_018377347.1

16. H2O transport via diffusion (H2Ot)
   H2O [extracellular space] <-> H2O [cytosol]
   Genes: WP_018378898.1 (can also be spontaneous)

17. H2St
   Hydrogen sulfide [extracellular space] <-> Hydrogen sulfide [cytosol]
   Genes: none (spontaneous)

18. Hypoxanthine reversible transport via proton symport (HXANt2r)
   H+ [extracellular space] + Hypoxanthine [extracellular space] -> H+ [cytosol] + Hypoxanthine [cytosol]
   Genes: WP_018377347.1

19. Potassium reversible transport  via proton symport (Kt2r)
   H+ [extracellular space] + Potassium [extracellular space] -> H+ [cytosol] + Potassium [cytosol]
   Genes: WP_018377027.1 or WP_018377460.1

20. LYStiDF (LYSt5r)
   L-Lysine [extracellular space] <-> L-Lysine [cytosol]
   Genes: WP_018377244.1

21. L methionine reversible transport via proton symport (METt2r)
   H+ [extracellular space] + L-Methionine [extracellular space] <-> H+ [cytosol] + L-Methionine [cytosol]

22. Sodium proton antiporter (H:NA is 1.5) (NAt3_15)
   2 Sodium [cytosol] + 3 H+ [extracellular space] -> 3 H+ [cytosol] + 2 Sodium [extracellular space]

23. Ammonia reversible transport (NH4t)
   Ammonium [extracellular space] <-> Ammonium [cytosol]
   Genes: none (spontaneous)

24. Nmntp (NMNTP)
   H+ [extracellular space] + NMN [extracellular space] -> H+ [cytosol] + NMN [cytosol]

25. O2 transport  diffusion (O2t)
   O2 [extracellular space] <-> O2 [cytosol]
   Genes: none (spontaneous)

26. Pantothenate reversible transport via proton symport (PNTOt2)
   H+ [extracellular space] + (R)-Pantothenate [extracellular space] <-> H+ [cytosol] + (R)-Pantothenate [cytosol]

27. L proline reversible transport via proton symport (PROt2r)
   H+ [extracellular space] + L-Proline [extracellular space] <-> H+ [cytosol] + L-Proline [cytosol]
   Genes: WP_018379235.1

28. Spermidine transport out via proton antiport (SPMDt3)
   Spermidine [cytosol] + H+ [extracellular space] -> H+ [cytosol] + Spermidine [extracellular space]

29. Thiamine transport in via proton symport (THMt2)
   H+ [extracellular space] + Thiamin [extracellular space] -> H+ [cytosol] + Thiamin [cytosol]

30. Urea transport via facilitate diffusion (UREAt)
   Urea [extracellular space] <-> Urea [cytosol]
   Genes: WP_018378634.1

31. Ornithine transport via diffusion (ORNt)
   Ornithine [extracellular space] <-> Ornithine [cytosol]
   Genes: WP_018377244.1

32. Putrescine/ornithine antiporter (PTRCORNt7)
   Ornithine [cytosol] + Putrescine [extracellular space] <-> Putrescine [cytosol] + Ornithine [extracellular space]
   Genes: WP_018377408.1